MapMan bin: Vesicle trafficking > exocytic trafficking > exocytosis regulation > Exocyst-associated SCD complex > component SCD1
Species: Fragaria vesca
Database: MapMan bin assignment (PLAZA 5.0)
Identifier: 22.5.2.1.1
Parent bin: Vesicle trafficking > exocytic trafficking > exocytosis regulation > Exocyst-associated SCD complex

Genes assigned to this bin (2):
- FvH4_5g12450
- FvH4_5g12360
